# MUC1
Organism: Pan troglodytes

Ligands in cell-cell communication lists:
LGALS3: listed by ConnectomeDB2025; inferred from the human pair; PMID 28731466
SIGLEC9: listed by ConnectomeDB2025; inferred from the human pair; PMID 24045940, 27595232